Metabolism

Organism: Canis familiaris
Source: Reactome R-CFA-1430728; GO: metabolic process (GO:0008152)

Inferred computationally, by protein orthology, from the curated human pathway; names of forms and residue numbers follow that pathway's proteins.

Sub-pathways:
- Porphyrin metabolism
- Pyrophosphate hydrolysis
- Metabolism of lipids
- Mitochondrial iron-sulfur cluster biogenesis
- Reversible hydration of carbon dioxide
- Inositol phosphate metabolism
- Amino acid and derivative metabolism
- Carbohydrate metabolism
- Metabolism of vitamins and cofactors
- Integration of energy metabolism
- Metabolism of nitric oxide: NOS3 activation and regulation
- Aerobic respiration and respiratory electron transport
- Nucleotide metabolism
- Biological oxidations

Genes (sub-pathways included) (1654): 1133, 1135, 7386, 7387, 7638, 9724, A0A1B1X468, A0A5F4C1E3, A0A8I3MKT0, A0A8I3MTJ4, A0A8I3MWG4, A0A8I3N1E7, A0A8I3N418, A0A8I3N6B7, A0A8I3N7T9, A0A8I3NBQ2, A0A8I3NF47, A0A8I3NJN4, A0A8I3NNB8, A0A8I3NNM6, A0A8I3NQ83, A0A8I3NTN5, A0A8I3NUE4, A0A8I3NWB8, A0A8I3P3N0, A0A8I3P4W9, A0A8I3P6M7, A0A8I3P9E7, A0A8I3PFZ3, A0A8I3PJW0, A0A8I3PNY6, A0A8I3PXU1, A0A8I3PZS7, A0A8I3Q020, A0A8I3Q729, A0A8I3RQM2, A0A8I3RYN2, A0A8I3RZB1, A0A8I3S2G2, A0A8I3S2H0, A0A8I3S8Y2, A4GALT, AAAS, AADAC, AADAT, AANAT, AASDHPPT, AASS, ABCC1, ABCC2, ABCC3, ABCC5, ABCC8, ABCD1, ABCG2, ABHD10, ABHD14B, ABHD3, ABHD4, ACAA1, ACAA2, ACACA, ACACB, ACAD11, ACAD8, ACAD9, ACADL, ACADM, ACADS, ACADSB, ACADVL, ACAN, ACAT1, ACAT2, ACBD4, ACBD5, ACBD6, ACBD7, ACCS, ACER1, ACER2, ACER3, ACLY, ACO1, ACO2, ACOT11, ACOT12, ACOT13, ACOT7, ACOT8, ACOT9, ACOX1, ACOX2, ACOX3, ACOXL, ACP5, ACP6, ACSBG1, ACSBG2, ACSF2, ACSL1, ACSL3, ACSL4, ACSL5, ACSL6, ACSM5, ACSS1, ACSS2, ACSS3, ACY1, ADA, ADAL, ADCY5, ADCY6, ADH4, ADH5, ADHFE1, ADI1, ADIPOQ, ADIPOR2, ADK, ADO, ADPGK, ADPRM, ADRA2A, ADRA2C, ADRM1, ADSL, ADSS1, ADSS2, AGK, AGL, AGMAT, AGMO, AGPAT1, AGPAT2, AGPAT3, AGPAT4, AGPAT5, AGPS, AGRN, AGXT, AGXT2, AHCY, AHR, AHRR, AK1, AK2, AK4, AK5, AK6, AK7, AK8, AKR1B1, AKR1C3, AKR1E2, AKR7A2, ALAD, ALAS1, ALAS2, ALB, ALDH18A1, ALDH1A1, ALDH1B1, ALDH1L1, ALDH1L2, ALDH2, ALDH3B1, ALDH4A1, ALDH6A1, ALDH7A1, ALDH9A1, ALDOA, ALDOB, ALDOC, ALOX12, ALOX12B, ALOX15, ALOX15B, ALOX5, ALOXE3, ALPI, AMACR, AMD1, AMDHD1, AMPD1, AMPD2, AMPD3, AMT, AOC2, AOC3, APOA1, APOA1BP, APOA2, APOA4, APOB, APOC2, APOC3, APOM, APRT, ARF1, ARF3, ARG1, ARG2, ARMC8, ARNT, ARNT2, ARSA, ARSB, ARSF, ARSG, ARSH, ARSI, ARSJ, ARSK, ARSL, ARV1, ASAH1, ASAH2, ASL, ASMT, ASNS, ASPA, ASPG, ASS1, ATIC, ATP5F1A, ATP5F1C, ATP5F1D, ATP5J2, ATP5MC1, ATP5MC2, ATP5MC3, ATP5MG, ATP5MJ, ATP5MK, ATP5PF, ATP5PO, AUH, AWAT2, AZIN1, AZIN2, Abcb11e, B3GALNT1, B3GALT2, B3GALT4, B3GALT5, B3GALT6, B3GAT1, B3GAT2, B3GAT3, B3GNT2, B3GNT3, B3GNT4, B3GNT7, B4GALNT1, B4GALNT2, B4GALT1, B4GALT2, B4GALT3, B4GALT4, B4GALT5, B4GALT6, B4GALT7, B4GAT1, BAAT, BBOX1, BCAN, BCAT1, BCAT2, BCKDK, BCO1, BCO2, BDH1, BDH2, BGN, BHMT, BHMT2, BLVRA, BLVRB, BMX, BPGM, BPHL, BPNT1, BPNT2, BST1, BTD, CA1, CA12, CA13, CA14, CA2, CA3, CA4, CA5A, CA5B, CA6, CA7, CA9, CACNA1A, CACNA1C, CACNA1D, CACNA1E, CACNA2D2, CACNB2, CACNB3, CAD, CARM1, CARNMT1, CARNS1, CAV1, CBLIF, CBR3, CBR4, CBS, CCDC56, CD36, CD38, CD44, CDA, CDIPT, CDO1, CDS1, CDS2, CEMIP, CEPT1, CERK, CERS1, CERS2, CERS3, CERS4, CERS5, CERS6, CES1, CES2, CGA, CHAC1, CHAC2, CHAT, CHD9, CHDH, CHKA, CHKB, CHP1, CHPF, CHPF2, CHPT1, CHST1, CHST11, CHST12, CHST13, CHST2, CHST3, CHST7, CHST9, CHSY1, CHSY3, CIDEA, CIDEC, CKB, CKM, CKMT2, CMBL, CMC1, CMPK1, CNDP2, COA1, COASY, COMT, COQ10A, COQ10B, COQ2, COQ3, COQ4, COQ5, COQ6, COQ7, COQ8A, COQ9, COX10, COX11, COX15, COX16, COX17, COX4I1, COX4I2, COX5A, COX5B, COX6A2, COX7A1, COX7A2L, CPNE3, CPNE7, CPOX, CPS1, CPT1A, CPT1B, CPT2, CRAT, CREBBP, CROT, CRYL1, CRYM, CS, CSGALNACT1, CSGALNACT2, CSKMT, CSNK2A1, CSNK2A2, CSNK2B, CSPG4, CSPG5, CTH, CTPS1, CTPS2, CTRB1, CTSK, CTSL3, CYB5B, CYB5R3, CYCS, CYGB, CYP11A1, CYP11B1, CYP17A1, CYP19A1, CYP1B1, CYP21A2, CYP24A1, CYP26A1, CYP26B1, CYP26C1, CYP27A1, CYP27B1, CYP2A13, CYP2A25, CYP2B6, CYP2D15, CYP2E1, CYP2F1, CYP2J2, CYP2S1, CYP2U1, CYP2W1, CYP39A1, CYP3A12, CYP3A26, CYP46A1, CYP4A38, CYP4A39, CYP4B1, CYP4F22, CYP4V2, CYP51A1, CYP7A1, CYP7B1, CYP8B1, D2HGDH, DAO, DBH, DBI, DBT, DCAKD, DCK, DCN, DCT, DCTD, DCXR, DDAH1, DDC, DDHD1, DDHD2, DDO, DECR1, DECR2, DEGS1, DEGS2, DERA, DGAT1, DGAT2, DGAT2L6, DGUOK, DHCR24, DHCR7, DHFR, DHRS7B, DHTKD1, DIO1, DLAT, DLD, DLST, DMAC2L, DMGDH, DNPH1, DPEP1, DPEP2, DPYD, DPYS, DSE, DSEL, DTYMK, DUOX1, DUOX2, DUOXA1, DUOXA2, DUT, E2RHH8, EBP, ECHS1, ECI1, ECI2, ECSIT, EHHADH, ELOVL1, ELOVL2, ELOVL3, ELOVL5, ELOVL6, ELOVL7, ENO2, ENO3, ENO4, ENOPH1, ENPP1, ENPP6, ENPP7, ENTPD1, ENTPD2, ENTPD3, ENTPD4, ENTPD5, ENTPD6, ENTPD7, ENTPD8, EPHX1, EPHX2, ESD, ETFA, ETFB, ETFDH, ETHE1, ETNK1, ETNK2, ETNPPL, EXT1, EXTL3, F1PKU9, FA2H, FAAH, FABP1, FABP12, FABP3, FABP4, FABP9, FADS1, FADS2, FAH, FAHD1, FAM20B, FAR1, FAR2, FASN, FBP1, FBP2, FDFT1, FDPS, FDX1, FDX2, FDXR, FECH, FFAR1, FH, FIG4, FITM1, FITM2, FLAD1, FLVCR1, FMO1, FMO2, FMO3, FMOD, FOLH1B, FPGS, FTCD, FUT2, FUT4, FUT5, FUT7, FUT9, FXN, G6PC1, G6PC2, G6PC3, G6PD, GAA, GADL1, GALC, GALE, GALK1, GALM, GALNS, GALT, GAMT, GAPDHS, GATM, GBA1, GBA2, GBA3, GBE1, GC, GCDH, GCG, GCGR, GCH1, GCHFR, GCK, GCKR, GDA, GDE1, GGCT, GGPS1, GGT1, GGT6, GGT7, GID8, GK, GK2, GLA, GLDC, GLO1, GLP1R, GLRX, GLRX5, GLS, GLS2, GLUD1, GLUL, GLYAT, GLYATL3, GLYCTK, GM2A, GMPR, GMPS, GNA11, GNA14, GNAQ, GNAS, GNB1, GNB2, GNB3, GNB4, GNB5, GNG11, GNG13, GNG2, GNG3, GNG4, GNG8, GNGT1, GNGT2, GNMT, GNPAT, GNPDA1, GNPDA2, GNS, GOT1, GOT2, GPAM, GPAT2, GPAT3, GPAT4, GPC1, GPC2, GPC3, GPC4, GPC5, GPC6, GPD1, GPD1L, GPD2, GPHN, GPIHBP1, GPT, GPT2, GPX1, GPX2, GPX4, GRHPR, GSR, GSS, GSTA4, GSTK1, GSTM3, GSTO1, GSTO2, GSTP1, GSTZ1, GUK1, GUSB, GYG1, GYG2, GYS1, GYS2, HAAO, HACD1, HACD2, HACD3, HACD4, HADH, HADHA, HADHB, HAGH, HAL, HAO1, HAO2, HAS1, HAS2, HCCS, HDAC3, HDC, HEXA, HEXB, HGD, HIBADH, HIBCH, HIGD1C, HILPDA, HK1, HK2, HK3, HKDC1, HLCS, HMBS, HMGCL, HMGCLL1, HMGCR, HMGCS1, HMGCS2, HMOX1, HMOX2, HOGA1, HPD, HPDL, HPGD, HPGDS, HPSE, HPSE2, HS2ST1, HS3ST1, HS3ST2, HS3ST3A1, HS3ST5, HS3ST6, HS6ST1, HS6ST2, HSCB, HSD11B1, HSD11B2, HSD17B1, HSD17B10, HSD17B12, HSD17B13, HSD17B2, HSD17B3, HSD17B4, HSD17B7, HSD17B8, HSD3B, HSD3B7, HSPA9, HTD2, HYAL1, HYAL4, HYKK, IDH1, IDH2, IDH3A, IDH3B, IDH3G, IDI1, IDO1, IDO2, IDS, IDUA, IL4I1, IMPA1, IMPA2, IMPDH1, IMPDH2, INPP1, INPP4A, INPP4B, INPP5A, INPP5B, INPP5D, INPP5E, INPP5F, INPP5J, INPP5K, INPPL1, IP6K1, IP6K2, IP6K3, IPMK, IPPK, ISCA1, ISCA2, ISCU, ITPA, ITPK1, ITPKA, ITPKB, ITPKC, IVD, IYD, KCNJ11, KDSR, KERA, KGD4, KLHL12, KMO, KYAT1, KYNU, L2HGDH, LALBA, LBR, LCLAT1, LDHAL6B, LDHB, LDHC, LDLRAP1, LHPP, LIPH, LIPI, LMBRD1, LOC100684709, LOC100684983, LOC100685413, LOC100686569, LOC100688724, LOC100855768, LOC100856339, LOC100856533, LOC100856570, LOC102154486, LOC102154725, LOC119863903, LOC119863926, LOC119863969, LOC119863976, LOC119864695, LOC119865014, LOC119866325, LOC119867058, LOC119868178, LOC119868939, LOC119869240, LOC119869278, LOC119870901, LOC119872230, LOC119873296, LOC119874618, LOC119876349, LOC119877015, LOC119878488, LOC119878677, LOC119879134, LOC474938, LOC476816, LOC477508, LOC477562, LOC478000, LOC478277, LOC479668, LOC479821, LOC479822, LOC479912, LOC482182, LOC486151, LOC487974, LOC489516, LOC489707, LOC490690, LOC606856, LOC608697, LOC610725, LOC611806, LOC612644, LPCAT1, LPCAT2, LPCAT3, LPCAT4, LPGAT1, LPIN1, LPIN2, LPIN3, LPL, LRAT, LRP1, LRP10, LRP12, LRP2, LRP8, LSS, LTA4H, LTC4S, LUM, LYRM2, LYRM4, LYRM7, LYVE1, M6PR, MAEA, MAN2B1, MAN2C1, MANBA, MAOA, MARCKS, MAT1A, MAT2A, MAT2B, MBOAT1, MBOAT2, MBOAT7, MBTPS1, MBTPS2, MCAT, MCCC1, MCCC2, MCEE, MDH1, MDH2, ME1, ME2, ME3, MECR, MED1, MFSD2A, MFSD2B, MGLL, MGST1, MGST2, MGST3, MID1IP1, MIGA1, MIGA2, MINPP1, MIOX, MKLN1, MLXIPL, MLYCD, MMAA, MMAB, MMACHC, MMADHC, MMUT, MOCOS, MOCS1, MOCS3, MOGAT1, MOGAT2, MOGAT3, MORC2, MPST, MRI1, MSMO1, MTAP, MTARC2, MTHFD1, MTHFD1L, MTHFD2, MTHFD2L, MTHFR, MTHFS, MTM1, MTMR1, MTMR12, MTMR14, MTMR2, MTMR3, MTMR4, MTMR6, MTMR7, MTMR9, MTR, MTRR, MVD, MVK, N6AMT1, NAALAD2, NADK, NADK2, NADSYN1, NAGLU, NAGS, NAMPT, NAPRT, NAT8L, NAXD, NCAN, NCOA1, NCOA2, NCOA6, NCOR1, NCOR2, NDC1, NDST1, NDST2, NDST3, NDST4, NDUFA1, NDUFA10, NDUFA11, NDUFA12, NDUFA13, NDUFA2, NDUFA3, NDUFA5, NDUFA6, NDUFA7, NDUFA8, NDUFA9, NDUFAB1, NDUFAF1, NDUFAF2, NDUFAF3, NDUFAF4, NDUFAF5, NDUFAF6, NDUFAF7, NDUFB1, NDUFB10, NDUFB11, NDUFB2, NDUFB3, NDUFB4, NDUFB5, NDUFB6, NDUFB7, NDUFB8, NDUFB9, NDUFC2, NDUFS1, NDUFS2, NDUFS3, NDUFS5, NDUFS6, NDUFS7, NDUFS8, NDUFV1, NDUFV2, NEK1, NEU2, NEU3, NEU4, NFS1, NME1, NME2, NME4, NME6, NMNAT1, NMNAT2, NMNAT3, NMRAL1, NNMT, NNT, NOSTRIN, NQO1, NQO2, NR1H4, NSDHL, NT5C, NT5C1A, NT5C1B, NT5C2, NT5C3A, NT5E, NT5M, NUBPL, NUDT1, NUDT12, NUDT13, NUDT15, NUDT16, NUDT18, NUDT19, NUDT3, NUDT4, NUDT5, NUDT9, NUP107, NUP133, NUP153, NUP155, NUP160, NUP188, NUP205, NUP210, NUP214, NUP35, NUP37, NUP42, NUP43, NUP50, NUP54, NUP58, NUP62, NUP85, NUP88, NUP93, NUP98, OAT, OAZ1, OAZ3, OCA2, OCRL, ODC1, OGDH, OGN, OMD, OPLAH, ORMDL1, ORMDL2, ORMDL3, OSBP, OSBPL10, OSBPL1A, OSBPL2, OSBPL3, OSBPL5, OSBPL6, OSBPL7, OSBPL8, OSBPL9, OTC, OXCT1, PAH, PAICS, PANK1, PANK2, PANK3, PANK4, PAOX, PAPSS1, PAPSS2, PC, PCCA, PCCB, PCK1, PCK2, PCYT1A, PCYT1B, PCYT2, PDHB, PDHX, PDK1, PDK2, PDK3, PDK4, PDP1, PDP2, PDPR, PDSS1, PDSS2, PDXK, PDZD11, PECR, PEMT, PFAS, PFKFB1, PFKFB2, PFKFB3, PFKFB4, PFKL, PFKM, PFKP, PGAM1, PGAM2, PGD, PGK1, PGK2, PGLS, PGM2, PGM2L1, PGP, PHKA1, PHKA2, PHKB, PHKG2, PHOSPHO1, PHYKPL, PI4K2A, PI4K2B, PI4KA, PI4KB, PIK3C2A, PIK3C2B, PIK3C2G, PIK3C3, PIK3CA, PIK3CB, PIK3CD, PIK3CG, PIK3R1, PIK3R2, PIK3R4, PIK3R5, PIK3R6, PIKFYVE, PIP4K2A, PIP4K2B, PIP4K2C, PIP4P1, PIP5K1A, PIP5K1B, PIP5K1C, PIPOX, PITPNB, PITPNM1, PITPNM2, PKLR, PLA1A, PLA2G10, PLA2G12A, PLA2G1B, PLA2G2D, PLA2G2E, PLA2G2F, PLA2G3, PLA2G4A, PLA2G4B, PLA2G4D, PLA2G4E, PLA2G4F, PLA2G5, PLA2G6, PLA2R1, PLAAT1, PLAAT3, PLAAT4, PLAAT5, PLB1, PLBD1, PLCB1, PLCB2, PLCB3, PLCB4, PLCD1, PLCD3, PLCD4, PLCE1, PLCG1, PLCG2, PLCH1, PLCH2, PLCZ1, PLD1, PLD2, PLD4, PLD6, PLEKHA1, PLEKHA2, PLEKHA3, PLEKHA4, PLEKHA5, PLEKHA6, PLEKHA8, PLIN3, PLPP1, PLPP2, PLPP3, PLPP6, PM20D1, PMVK, PNMT, PNP, PNPLA2, PNPLA3, PNPLA4, PNPLA5, PNPLA6, PNPLA8, PNPO, PODXL2, POM121C, POMC, PON1, PON2, PON3, PPA1, PPA2, PPARA, PPARD, PPAT, PPCDC, PPCS, PPIP5K1, PPIP5K2, PPM1K, PPOX, PPP1R3C, PPT1, PPT2, PRELP, PRKAA2, PRKAB2, PRKAG2, PRKCA, PRKG2, PRODH2, PRPS1, PRPS1L1, PRPS2, PRSS2, PSAP, PSAT1, PSMA1, PSMA2, PSMA3, PSMA4, PSMA5, PSMA7, PSMB1, PSMB2, PSMB3, PSMB5, PSMB6, PSMB7, PSMC1, PSMC2, PSMC3, PSMC4, PSMC5, PSMC6, PSMD1, PSMD11, PSMD12, PSMD13, PSMD2, PSMD3, PSMD6, PSMD7, PSMD8, PSPH, PTDSS1, PTDSS2, PTEN, PTGDS, PTGES, PTGES2, PTGIS, PTGS1, PTGS2, PTPN13, PUDP, PXMP2, PXYLP1, PYCR1, PYCR2, PYCR3, PYGL, PYGM, QDPR, QPRT, QTRT1, RANBP2, RANBP9, RAP1A, RAPGEF3, RAPGEF4, RBKS, RBP1, RBP2, RBP4, RFK, RIDA, RIMKLA, RMND5B, RNLS, RPE, RPIA, RPS27A, RRM1, RRM2, RRM2B, RUFY1, RXRA, SACM1L, SAMD8, SAMHD1, SARDH, SAT1, SBF1, SC5D, SCAP, SCD, SCD5, SCGB1A1, SCLY, SCO1, SCO2, SCP2, SDC1, SDC3, SDC4, SDHA, SDHAF2, SDHAF4, SDHB, SDHC, SDHD, SDS, SDSL, SEC13, SELENOI, SEPHS2, SERINC1, SERINC2, SERINC3, SERINC4, SERINC5, SERPINA6, SGMS1, SGMS2, SGPL1, SGPP1, SGPP2, SGSH, SHMT1, SHMT2, SHPK, SIN3A, SIN3B, SIRT3, SIRT4, SLC10A1, SLC10A2, SLC17A5, SLC19A1, SLC19A2, SLC22A13, SLC22A5, SLC23A1, SLC23A2, SLC25A10, SLC25A11, SLC25A12, SLC25A13, SLC25A14, SLC25A15, SLC25A16, SLC25A17, SLC25A18, SLC25A19, SLC25A2, SLC25A21, SLC25A22, SLC25A27, SLC25A32, SLC25A4, SLC25A42, SLC25A51, SLC26A1, SLC26A11, SLC26A2, SLC27A2, SLC27A5, SLC2A1, SLC2A2, SLC2A3, SLC35B2, SLC35B3, SLC35D1, SLC36A4, SLC37A1, SLC37A2, SLC37A4, SLC3A2, SLC44A1, SLC44A2, SLC44A3, SLC44A4, SLC44A5, SLC46A1, SLC51A, SLC51B, SLC52A2, SLC52A3, SLC5A5, SLC5A6, SLC5A8, SLC6A11, SLC6A12, SLC6A7, SLC6A8, SLC7A5, SLC9A1, SLCO1A2, SLCO1B2, SLCO2B1, SMARCD3, SMIM20, SMOX, SMPD1, SMPD2, SMPD3, SMPD4, SMS, SORD, SPAM1, SPHK1, SPHK2, SPNS2, SPR, SPTLC1, SPTLC2, SPTLC3, SPTSSA, SQLE, SQOR, SRD5A1, SRD5A2, SRD5A3, SREBF1, SREBF2, SRM, SRR, ST3GAL1, ST3GAL2, ST3GAL3, ST3GAL4, ST3GAL5, ST3GAL6, ST6GALNAC5, ST6GALNAC6, ST8SIA5, STAB2, STAR, STARD10, STARD3, STARD3NL, STARD4, STARD5, STARD6, STARD7, STS, SUCLA2, SUCLG1, SUCLG2, SULT1A1, SULT1B1, SULT1C2, SULT1C4, SULT2B1, SULT4A1, SULT6B1, SUMF1, SUMF2, SUOX, SURF1, SYNJ1, SYNJ2, TALDO1, TAT, TAZ, TBL1X, TBL1XR1, TBXAS1, TCN2, TDO2, TECR, TECRL, TGS1, TH, THEM4, THEM5, THRSP, THTPA, TIMM21, TIMMDC1, TK1, TK2, TKFC, TKT, TM7SF2, TMEM126B, TMEM186, TMEM86B, TMEM91, TMLHE, TNFAIP8, TNFAIP8L1, TNFAIP8L2, TNFAIP8L3, TPH1, TPH2, TPI1, TPK1, TPMT, TPO, TPR, TPST1, TPST2, TRAP1, TRMT112, TSHB, TSPO, TSPOAP1, TST, TSTD1, TTPA, TTR, TXN, TXNDC11, TYMS, TYR, TYRP1, UBA52, UBIAD1, UCK1, UCK2, UCKL1, UCP1, UCP2, UCP3, UGCG, UGDH, UGP2, UGT1A6, UGT8, UMPS, UPB1, UPP1, UQCRFS1, UROC1, UROD, UROS, UST, UXS1, VAC14, VCAN, VDAC1, VDR, VKORC1, VKORC1L1, VNN1, WASL, WDR26, XDH, XYLB, XYLT1, XYLT2, cyb5A, pgi